Two-component system - Nitrosomonas communis
KEGG pathway nco02020
Organism: Nitrosomonas communis (Prokaryotes > Bacteria > Betaproteobacteria > Nitrosomonas)
Genes are placed on KEGG's reference pathway by orthology. The organism may not use every step.
Class: Environmental Information Processing > Signal transduction

Interactions and regulation (reference wiring, genes placed by orthology)
- Key: -> activation, -| inhibition, => induced expression, =| repressed expression, --- binding, -+- dissociation, ..> indirect effect, -/- lost interaction, ... state change.
- Orthophosphate is linked to AAW31_03565 [phoR] (relation type not given)
- AAW31_03565 [phoR] -> AAW31_03570 [phoB]/AAW31_04010 [phoB] (phosphorylation)
- Magnesium cation is linked to AAW31_14935 [phoQ] (relation type not given)
- AAW31_14935 [phoQ] -> AAW31_14940 [phoP] (phosphorylation)
- Polymyxin B is linked to AAW31_14935 [phoQ] (relation type not given)
- Nitrogen is linked to AAW31_12060 [ntrY] (relation type not given)
- AAW31_12060 [ntrY] -> AAW31_12055 [ntrX] (phosphorylation)
- AAW31_09245 [rpoN] => AAW31_05600 [pilA]
- AAW31_15630 [glrK] -> the complex of AAW31_15640 [glrR] + AAW31_09245 [rpoN] (phosphorylation)
- AAW31_16155 [regB] -> AAW31_16160 [regA] (phosphorylation)
- AAW31_16160 [regA] => AAW31_15080 [CYC]; AAW31_05460 [UQCRFS1]; AAW31_05455 [CYTB]; AAW31_05450 [CYC1]
- AAW31_16250 [flgM] -| fliA

Genes
- AAW31_03565: histidine kinase [K07636; EC 2.7.13.3]
- AAW31_03570: chemotaxis protein CheY [K07657]
- AAW31_04010: chemotaxis protein CheY [K07657]
- AAW31_02775: protein sphX [K02040]
- AAW31_02785: protein sphX [K02040]
- AAW31_15265: phosphate ABC transporter substrate-binding protein [K02040]
- AAW31_14935: histidine kinase [K07637; EC 2.7.13.3]
- AAW31_14940: transcriptional regulator [K07660]
- AAW31_15610: protease Do [K04771; EC 3.4.21.107]
- AAW31_16815: serine protease [K04771; EC 3.4.21.107]
- AAW31_13635: acriflavine resistance protein B [K07788]
- AAW31_04260: transporter [K07796]
- AAW31_04255: RND transporter [K07798]
- AAW31_04250: cation transporter [K07787]
- AAW31_02695: flagellar transcriptional regulator FlhD [K02403]
- AAW31_02690: transcriptional regulator [K02402]
- fliA (AAW31_05405): flagellar biosynthesis sigma factor [K02405]
- AAW31_12225: heme A synthase [K02259; EC 1.17.99.9]
- AAW31_01665: chromosomal replication initiator protein DnaA [K02313]
- AAW31_05040: LuxR family transcriptional regulator [K07689]
- AAW31_17455: LuxR family transcriptional regulator [K07689]
- AAW31_07640: fatty acid desaturase [K10255; EC 1.14.19.23, 1.14.19.45]
- glnA (AAW31_18175): glutamine synthetase [K01915; EC 6.3.1.2]
- AAW31_12060: histidine kinase [K13598; EC 2.7.13.3]
- AAW31_12055: nitrogen assimilation regulatory protein NtrX [K13599]
- AAW31_08480: acetyl-CoA acetyltransferase [K00626; EC 2.3.1.9]
- AAW31_09245: RNA polymerase subunit sigma-54 [K03092]
- AAW31_05600: hypothetical protein [K02650]
- AAW31_15630: histidine kinase [K07711; EC 2.7.13.3]
- AAW31_15640: response regulator GlrR [K07715]
- AAW31_00590: hypothetical protein [K00575; EC 2.1.1.80]
- AAW31_00460: Crp/Fnr family transcriptional regulator [K10914]
- AAW31_16155: histidine kinase [K15011; EC 2.7.13.3]
- AAW31_16160: chemotaxis protein CheY [K15012]
- AAW31_05460: ubiquinol-cytochrome C reductase [K00411; EC 7.1.1.8]
- AAW31_05455: cytochrome B [K00412]
- AAW31_05450: cytochrome C [K00413]
- AAW31_15080: cytochrome C-551 [K08738]
- AAW31_08545: channel protein TolC [K12340]
- AAW31_04405: phosphotyrosine protein phosphatase [K25307; EC 3.1.3.48]
- AAW31_01560: UDP-N-acetylglucosamine 2-epimerase [K01791; EC 5.1.3.14]
- AAW31_16250: hypothetical protein [K02398]
